UDP-alpha-D-glucuronate biosynthesis in Streptosporangium saharense

Class: Nucleotide-sugar biosynthesis. Proteins placed by automatic annotation (unreviewed entries).

Sub-pathway: UDP-alpha-D-glucuronate from UDP-alpha-D-glucose
Step 1 of 1: UDP-glucose 6-dehydrogenase (EC 1.1.1.22). Genes: FHS44_001288 (A0A7W7QJH8)
  UDP-alpha-D-glucose + 2 NAD(+) + H2O = UDP-alpha-D-glucuronate + 2 NADH + 3 H(+) [RHEA:23596]
